# Protein modification > phosphorylation > TKL protein kinase superfamily > protein kinase (LRR-II)

Organism: Pisum sativum
Source: MapMan bin assignment (PLAZA 5.0)

Genes assigned to this bin (13):
- Psat0s2289g0040
- Psat1g063440
- Psat1g196400
- Psat1g218080
- Psat1g218160
- Psat2g096840
- Psat2g103240
- Psat3g193360
- Psat4g106080
- Psat5g090440
- Psat6g188560
- Psat7g042480
- Psat7g055880

Identifier: 18.4.1.2
Parent bin: Protein modification > phosphorylation > TKL protein kinase superfamily
